A KEGG organism pathway
Organism: Nocardiopsis dassonvillei (Prokaryotes > Bacteria > Actinomycetota > Nocardiopsis)
Projected from a reference pathway through KEGG orthologs, so not all of it need apply to this organism.

Reactions:
- Acarbose => Acarbose 7IV-phosphate. ATP + Acarbose <=> ADP + Acarbose 7IV-phosphate (R11184, EC 2.7.1.187). Catalysed by acarbose 7IV-phosphotransferase: Ndas_3511.
- D-Glucose 1-phosphate => dTDP-glucose. dTTP + D-Glucose 1-phosphate <=> Diphosphate + dTDP-glucose (R02328, EC 2.7.7.24). Catalysed by glucose-1-phosphate thymidylyltransferase: Ndas_4725.
- dTDP-glucose => dTDP-4-oxo-6-deoxy-D-glucose. dTDP-glucose <=> dTDP-4-oxo-6-deoxy-D-glucose + H2O (R06513, EC 4.2.1.46). Catalysed by dTDP-glucose 4,6-dehydratase: Ndas_1577, Ndas_4724.

Compounds on the reference map, across all species:
D-Glucose 1-phosphate; dTDP-glucose; dTDP-4-amino-4,6-dideoxy-D-glucose; Acarbose; dTDP-4-oxo-6-deoxy-D-glucose; Validamycin A; 2-epi-5-epi-Valiolone; 2-epi-5-epi-Valiolone 7-phosphate; 5-epi-Valiolone 7-phosphate; 5-epi-Valiolone; 2-Keto-5-epi-valiolone; Valienone; Valienone 7-phosphate; Salbostatin; Cetoniacytone A; Validoxylamine A; alpha-D-Sedoheptulopyranose 7-phosphate; Acarbose 7IV-phosphate; 5-epi-Valiolol 7-phosphate; 1-epi-Valienol 7-phosphate; 1,7-Diphospho-1-epi-valienol; NDP-1-epi-valienol 7-phosphate; dTDP-acarviose-7-phosphate; 1-epi-Valienol 1-phosphate; NDP-1-epi-valienol; Salbostatin 6'-phosphate; Validamine 7-phosphate; Validone 7-phosphate; Validoxylamine A 7'-phosphate; 2-Amino-5-epi-valiolone; 2-Aminovalienone; Cetoniacytone B; Validamycin B; Valienol 1-phosphate; GDP-valienol; Valienol 7-phosphate

Name of this pathway: Acarbose and validamycin biosynthesis - Nocardiopsis dassonvillei
KEGG pathway nda00525
Class: Metabolism > Biosynthesis of other secondary metabolites

Related pathways:
- Pentose phosphate pathway; Amino sugar and nucleotide sugar metabolism
